Pyridoxal 5'-phosphate salvage in Streptomyces glebosus

Class: Cofactor metabolism. Proteins placed by automatic annotation (unreviewed entries).

Sub-pathway: pyridoxal 5'-phosphate from pyridoxine 5'-phosphate
Step 1 of 1: pyridoxal 5'-phosphate synthase (EC 1.4.3.5). Genes: pdxH (Sgleb_29810, A0A640SVQ4)
  pyridoxine 5'-phosphate + O2 = pyridoxal 5'-phosphate + H2O2 [RHEA:15149]
  pyridoxamine 5'-phosphate + O2 + H2O = pyridoxal 5'-phosphate + H2O2 + NH4(+) [RHEA:15817]
